Pathway: Viral life cycle - HIV-1 - Vibrio syngnathi
KEGG pathway vsy03250
Organism: Vibrio syngnathi (Prokaryotes > Bacteria > other Gammaproteobacteria > Vibrio)
The steps and any description are KEGG's general ones. This genome's genes are matched to them by orthology.
Class: Genetic Information Processing > Information processing in viruses

## Genes
* ppiA (K08M4_23080): Peptidyl-prolyl cis-trans isomerase A precursor [K03767; EC 5.2.1.8]
